Mismatch repair - Paenibacillus taichungensis
KEGG pathway ptac03430
Organism: Paenibacillus taichungensis (Prokaryotes > Bacteria > Bacilli > Paenibacillus)
Genes are placed on KEGG's reference pathway by orthology. The organism may not use every step.
Only part of this genome's gene assignments is listed here.
Class: Genetic Information Processing > Replication and repair

## Genes
- ligA (ACJYJG_27960): DNA ligase (NAD+) [K01972; EC 6.5.1.2]
- ACJYJG_09830: DNA polymerase III subunit alpha [K02337; EC 2.7.7.7]
- dnaN (ACJYJG_00010): DNA polymerase III subunit beta [K02338; EC 2.7.7.7]
- holB (ACJYJG_00110): DNA polymerase III subunit delta' [K02341; EC 2.7.7.7]
- dnaX (ACJYJG_00650): DNA polymerase III subunit gamma/tau [K02343; EC 2.7.7.7]
- ssb (ACJYJG_31140): single-strand DNA-binding protein [K03111]
- mutS (ACJYJG_19475): DNA mismatch repair protein MutS [K03555]
- mutL (ACJYJG_19470): DNA mismatch repair protein MutL [K03572]
- xseA (ACJYJG_20955): exodeoxyribonuclease VII large subunit [K03601; EC 3.1.11.6]
- xseB (ACJYJG_20950): exodeoxyribonuclease VII small subunit [K03602; EC 3.1.11.6]
- ACJYJG_24510: endonuclease MutS2 [K07456]
- recJ (ACJYJG_24875): single-stranded-DNA-specific exonuclease [K07462; EC 3.1.-.-]
